Threonine and Lysine Metabolism in Amycolatopsis xylanica CPCC 202699
Subsystem of EMBL GEMs Amycolatopsis xylanica CPCC 202699, a genome-scale metabolic model of Amycolatopsis xylanica CPCC 202699. It holds 13 reactions and 24 genes.
The model file names no subsystems; reactions are grouped by the subsystem or pathway that their identifiers have in BiGG, VMH, KEGG or MetaCyc, so a group may be only a fragment of its pathway.

1. Aspartate kinase, EC 2.7.2.4
   L-Aspartate + ATP <=> 4-Phospho-L-aspartate + ADP  (cytosol)
   Genes: WP_091288353.1

2. Aspartate-semialdehyde dehydrogenase, EC 1.2.1.11
   L-Aspartate 4-semialdehyde + NADP+ + Phosphate <=> 4-Phospho-L-aspartate + H+ + NADPH  (cytosol)
   Genes: WP_091288352.1

3. L-allo-threonine dehydrogenase, EC 1.1.1.381
   L-Allo-threonine + NADP+ <=> L-2-Amino-3-oxobutanoate + H+ + NADPH  (cytosol)
   Genes: WP_091294528.1 or WP_091300534.1

4. Homoserine dehydrogenase (NADPH), EC 1.1.1.3
   L-Homoserine + NADP+ <=> L-Aspartate 4-semialdehyde + H+ + NADPH  (cytosol)
   Genes: WP_091289550.1

5. Dihydrodipicolinate synthase
   L-Aspartate 4-semialdehyde + Pyruvate => 2,3-Dihydrodipicolinate + H+ + 2 H2O  (cytosol)
   Genes: WP_091288476.1 or WP_091290954.1 or WP_091298044.1

6. Dihydrodipicolinate reductase (NADPH), EC 1.3.1.26
   2,3-Dihydrodipicolinate + H+ + NADPH => NADP+ + 2,3,4,5-Tetrahydrodipicolinate  (cytosol)
   Genes: WP_091290993.1

7. Tetrahydrodipicolinate succinylase, EC 2.3.1.117
   H2O + Succinyl-CoA + 2,3,4,5-Tetrahydrodipicolinate => CoA + N-Succinyl-2-L-amino-6-oxoheptanedioate  (cytosol)
   Genes: WP_091293481.1 or WP_091294136.1 or WP_091299749.1

8. Succinyldiaminopimelate transaminase, EC 2.6.1.17
   2-Oxoglutarate + N-Succinyl-LL-2,6-diaminoheptanedioate <=> L-Glutamate + N-Succinyl-2-L-amino-6-oxoheptanedioate  (cytosol)
   Genes: WP_091300098.1

9. Homoserine kinase, EC 2.7.1.39
   ATP + L-Homoserine => ADP + H+ + O-Phospho-L-homoserine  (cytosol)
   Genes: WP_091289548.1

10. Threonine synthase, EC 4.2.3.1
   H2O + O-Phospho-L-homoserine => Phosphate + L-Threonine  (cytosol)
   Genes: WP_091289549.1 or WP_091291995.1

11. Succinyl-diaminopimelate desuccinylase, EC 3.5.1.18
   H2O + N-Succinyl-LL-2,6-diaminoheptanedioate => LL-2,6-Diaminoheptanedioate + Succinate  (cytosol)
   Genes: WP_091288710.1 or WP_091294139.1

12. Diaminopimelate epimerase, EC 5.1.1.7
   LL-2,6-Diaminoheptanedioate <=> Meso-2,6-Diaminoheptanedioate  (cytosol)
   Genes: WP_091296240.1

13. Diaminopimelate decarboxylase, EC 4.1.1.20
   Meso-2,6-Diaminoheptanedioate + H+ => CO2 + L-Lysine  (cytosol)
   Genes: WP_091286559.1 or WP_091289551.1 or WP_091290335.1 or WP_091294758.1 or WP_091298519.1

Genes: WP_091288352.1, WP_091288353.1, WP_091294528.1, WP_091300534.1, WP_091286559.1, WP_091289551.1, WP_091290335.1, WP_091294758.1, WP_091298519.1, WP_091296240.1, WP_091290993.1, WP_091288476.1, WP_091290954.1, WP_091298044.1, WP_091289550.1, WP_091289548.1, WP_091288710.1, WP_091294139.1, WP_091300098.1, WP_091293481.1, WP_091294136.1, WP_091299749.1, WP_091289549.1, WP_091291995.1